Prephenate biosynthesis in Paenibacillus swuensis

Class: Metabolic intermediate biosynthesis. Proteins placed by automatic annotation (unreviewed entries).

Sub-pathway: prephenate from chorismate
Step 1 of 1: chorismate mutase (EC 5.4.99.5). Genes: SY83_18555 (A0A172TLX6)
  chorismate = prephenate [RHEA:13897]
